Organism: Solanum tuberosum
Source: MapMan bin assignment (Mercator4 v7, UniTato)

Genes assigned to this bin (1):
- Soltu.DM.02G002900

MapMan bin: 4 > 6 > 7 > 6 > 1
Identifier: 4.6.7.6.1
Parent bin: 4 > 6 > 7 > 6
